DNA replication in Dokdonella koreensis DS-123

Class: Genetic information processing. Proteins placed by automatic annotation (unreviewed entries).

Member: ribonucleoside-diphosphate reductase (EC 1.17.4.1). Genes: I596_445 (A0A167GEW1), I596_446 (A0A167GEW9)
  a 2'-deoxyribonucleoside 5'-diphosphate + [thioredoxin]-disulfide + H2O = a ribonucleoside 5'-diphosphate + [thioredoxin]-dithiol [RHEA:23252]
